L-histidine biosynthesis in Adhaeretor mobilis

Class: Amino-acid biosynthesis. Proteins placed by automatic annotation (unreviewed entries).

Sub-pathway: L-histidine from 5-phospho-alpha-D-ribose 1-diphosphate
Step 1 of 9: ATP phosphoribosyltransferase (EC 2.4.2.17). Genes: hisG (HG15A2_10300, A0A517MS99)
  1-(5-phospho-beta-D-ribosyl)-ATP + diphosphate = 5-phospho-alpha-D-ribose 1-diphosphate + ATP [RHEA:18473]
Step 2 of 9: phosphoribosyl-ATP diphosphatase (EC 3.6.1.31). Genes: hisE (HG15A2_10320, A0A517MSA9)
  1-(5-phospho-beta-D-ribosyl)-ATP + H2O = 1-(5-phospho-beta-D-ribosyl)-5'-AMP + diphosphate + H(+) [RHEA:22828]
Step 3 of 9: phosphoribosyl-AMP cyclohydrolase (EC 3.5.4.19); phosphoribosyl-ATP diphosphatase (EC 3.6.1.31). Genes: hisI (HG15A2_06350, A0A517MR64)
  1-(5-phospho-beta-D-ribosyl)-5'-AMP + H2O = 1-(5-phospho-beta-D-ribosyl)-5-[(5-phospho-beta-D-ribosylamino)methylideneamino]imidazole-4-carboxamide [RHEA:20049]
  1-(5-phospho-beta-D-ribosyl)-ATP + H2O = 1-(5-phospho-beta-D-ribosyl)-5'-AMP + diphosphate + H(+) [RHEA:22828]
Step 4 of 9: 1-(5-phosphoribosyl)-5-[(5-phosphoribosylamino)methylideneamino]imidazole-4-carboxamide isomerase (EC 5.3.1.16). Genes: hisA (HG15A2_34480, A0A517MZ01)
  1-(5-phospho-beta-D-ribosyl)-5-[(5-phospho-beta-D-ribosylamino)methylideneamino]imidazole-4-carboxamide = 5-[(5-phospho-1-deoxy-D-ribulos-1-ylimino)methylamino]-1-(5-phospho-beta-D-ribosyl)imidazole-4-carboxamide [RHEA:15469]
Step 5 of 9: imidazole glycerol-phosphate synthase (EC 4.3.2.10). Genes: hisF (HG15A2_43370, A0A517N1I5)
  5-[(5-phospho-1-deoxy-D-ribulos-1-ylimino)methylamino]-1-(5-phospho-beta-D-ribosyl)imidazole-4-carboxamide + L-glutamine = D-erythro-1-(imidazol-4-yl)glycerol 3-phosphate + 5-amino-1-(5-phospho-beta-D-ribosyl)imidazole-4-carboxamide + L-glutamate + H(+) [RHEA:24793]
Step 5 of 9: imidazole glycerol-phosphate synthase (EC 4.3.2.10); glutaminase (EC 3.5.1.2). Genes: hisH1 (HG15A2_34470, A0A517MYZ9)
  5-[(5-phospho-1-deoxy-D-ribulos-1-ylimino)methylamino]-1-(5-phospho-beta-D-ribosyl)imidazole-4-carboxamide + L-glutamine = D-erythro-1-(imidazol-4-yl)glycerol 3-phosphate + 5-amino-1-(5-phospho-beta-D-ribosyl)imidazole-4-carboxamide + L-glutamate + H(+) [RHEA:24793]
  L-glutamine + H2O = L-glutamate + NH4(+) [RHEA:15889]
Step 6 of 9: imidazoleglycerol-phosphate dehydratase (EC 4.2.1.19). Genes: hisB (HG15A2_32040, A0A517MYE5)
  D-erythro-1-(imidazol-4-yl)glycerol 3-phosphate = 3-(imidazol-4-yl)-2-oxopropyl phosphate + H2O [RHEA:11040]
Step 7 of 9: histidinol-phosphate transaminase (EC 2.6.1.9). Genes: hisC (HG15A2_34200, A0A517MYY0)
  L-histidinol phosphate + 2-oxoglutarate = 3-(imidazol-4-yl)-2-oxopropyl phosphate + L-glutamate [RHEA:23744]
Step 8 of 9: histidinol-phosphatase (EC 3.1.3.15). Genes: hisN (HG15A2_29930, A0A517MXR2)
  L-histidinol phosphate + H2O = L-histidinol + phosphate [RHEA:14465]
Step 9 of 9: histidinol dehydrogenase (EC 1.1.1.23). Genes: hisD (HG15A2_34210, A0A517MYW9)
  L-histidinol + 2 NAD(+) + H2O = L-histidine + 2 NADH + 3 H(+) [RHEA:20641]
